A KEGG organism pathway
Organism: Mycobacterium lacus (Prokaryotes > Bacteria > Actinomycetota > Mycobacterium)
The steps and any description are KEGG's general ones. This genome's genes are matched to them by orthology.
Only part of this genome's gene assignments is listed here.

## Reactions
  Chorismate <=> Isochorismate (R01717, EC 5.4.4.2). Catalysed by isochorismate synthase: entC (MLAC_04930).
  2,3-Dihydroxybenzoate => Enterochelin. 6 ATP + 3 2,3-Dihydroxybenzoate + 3 L-Serine <=> Enterochelin + 6 AMP + 6 Diphosphate (R07644, EC 6.3.2.14). Catalysed by enterobactin synthetase component D / holo-[acyl-carrier protein] synthase: MLAC_27190.
  Isochorismate => Salicylate. Isochorismate <=> Salicylate + Pyruvate (R06602, EC 4.2.99.21). Catalysed by salicylate synthetase: mbtI (MLAC_24620).

## Other genes on the map
  mbtA (MLAC_24590): mycobactin salicyl-AMP ligase [K04787; EC 6.3.2.-]
  MLAC_24500: putative phenyloxazoline synthase MbtB [K04788]
  mbtG (MLAC_24580): mycobactin lysine-N-oxygenase [K04793]

The pathway described above: Biosynthesis of siderophore group nonribosomal peptides - Mycobacterium lacus
KEGG pathway mlj01053
Class: Metabolism > Metabolism of terpenoids and polyketides
